Peptidoglycan biosynthesis in Mycoavidus cysteinexigens

Class: Cell wall biogenesis. Proteins placed by automatic annotation (unreviewed entries).

Member: D-alanine--D-alanine ligase (EC 6.3.2.4). Genes: ddl (MCB1EB_2040, A0A2Z6EXN4)
  2 D-alanine + ATP = D-alanyl-D-alanine + ADP + phosphate + H(+) [RHEA:11224]
Member: UDP-N-acetylmuramate dehydrogenase (EC 1.3.1.98). Genes: murB (MCB1EB_2158, A0A2Z6EXY6)
  UDP-N-acetyl-alpha-D-muramate + NADP(+) = UDP-N-acetyl-3-O-(1-carboxyvinyl)-alpha-D-glucosamine + NADPH + H(+) [RHEA:12248]
Member: glutamate racemase (EC 5.1.1.3). Genes: murI (MCB1EB_0685, A0A2Z6ETW0)
  L-glutamate = D-glutamate [RHEA:12813]
Member: UDP-N-acetylmuramoyl-L-alanine--D-glutamate ligase (EC 6.3.2.9). Genes: murD (MCB1EB_2044, A0A2Z6EYH8)
  UDP-N-acetyl-alpha-D-muramoyl-L-alanine + D-glutamate + ATP = UDP-N-acetyl-alpha-D-muramoyl-L-alanyl-D-glutamate + ADP + phosphate + H(+) [RHEA:16429]
Member: UDP-N-acetylglucosamine 1-carboxyvinyltransferase (EC 2.5.1.7). Genes: murA (MCB1EB_0288, A0A2Z6ESS1)
  phosphoenolpyruvate + UDP-N-acetyl-alpha-D-glucosamine = UDP-N-acetyl-3-O-(1-carboxyvinyl)-alpha-D-glucosamine + phosphate [RHEA:18681]
Member: UDP-N-acetylmuramate--L-alanine ligase (EC 6.3.2.8). Genes: murC (MCB1EB_2041, A0A2Z6EXS8)
  UDP-N-acetyl-alpha-D-muramate + L-alanine + ATP = UDP-N-acetyl-alpha-D-muramoyl-L-alanine + ADP + phosphate + H(+) [RHEA:23372]
Member: UDP-N-acetylmuramoyl-L-alanyl-D-glutamate--2,6-diaminopimelate ligase (EC 6.3.2.13). Genes: murE (MCB1EB_2047, A0A2Z6EXW3)
  UDP-N-acetyl-alpha-D-muramoyl-L-alanyl-D-glutamate + meso-2,6-diaminopimelate + ATP = UDP-N-acetyl-alpha-D-muramoyl-L-alanyl-gamma-D-glutamyl-meso-2,6-diaminopimelate + ADP + phosphate + H(+) [RHEA:23676]
Member: peptidoglycan glycosyltransferase (EC 2.4.99.28). Genes: MCB1EB_0272 (A0A2Z6ESQ6), MCB1EB_1660 (A0A2Z6EWK9), ftsW (MCB1EB_2043, A0A2Z6EXM3), mrdB (MCB1EB_2261, A0A2Z6EYF1)
  [GlcNAc-(1->4)-Mur2Ac(oyl-L-Ala-gamma-D-Glu-L-Lys-D-Ala-D-Ala)](n)-di-trans,octa-cis-undecaprenyl diphosphate + beta-D-GlcNAc-(1->4)-Mur2Ac(oyl-L-Ala-gamma-D-Glu-L-Lys-D-Ala-D-Ala)-di-trans,octa-cis-undecaprenyl diphosphate = [GlcNAc-(1->4)-Mur2Ac(oyl-L-Ala-gamma-D-Glu-L-Lys-D-Ala-D-Ala)](n+1)-di-trans,octa-cis-undecaprenyl diphosphate + di-trans,octa-cis-undecaprenyl diphosphate + H(+) [RHEA:23708]
Member: UDP-N-acetylmuramoyl-tripeptide--D-alanyl-D-alanine ligase (EC 6.3.2.10). Genes: murF (MCB1EB_2046, A0A2Z6EXR3)
  D-alanyl-D-alanine + UDP-N-acetyl-alpha-D-muramoyl-L-alanyl-gamma-D-glutamyl-meso-2,6-diaminopimelate + ATP = UDP-N-acetyl-alpha-D-muramoyl-L-alanyl-gamma-D-glutamyl-meso-2,6-diaminopimeloyl-D-alanyl-D-alanine + ADP + phosphate + H(+) [RHEA:28374]
Member: phospho-N-acetylmuramoyl-pentapeptide-transferase (EC 2.7.8.13). Genes: mraY (MCB1EB_2045, A0A2Z6EXN7)
  UDP-N-acetyl-alpha-D-muramoyl-L-alanyl-gamma-D-glutamyl-meso-2,6-diaminopimeloyl-D-alanyl-D-alanine + di-trans,octa-cis-undecaprenyl phosphate = di-trans,octa-cis-undecaprenyl diphospho-N-acetyl-alpha-D-muramoyl-L-alanyl-D-glutamyl-meso-2,6-diaminopimeloyl-D-alanyl-D-alanine + UMP [RHEA:28386]
Member: undecaprenyldiphospho-muramoylpentapeptide beta-N-acetylglucosaminyltransferase (EC 2.4.1.227). Genes: murG (MCB1EB_2042, A0A2Z6EXL5)
  di-trans,octa-cis-undecaprenyl diphospho-N-acetyl-alpha-D-muramoyl-L-alanyl-D-glutamyl-meso-2,6-diaminopimeloyl-D-alanyl-D-alanine + UDP-N-acetyl-alpha-D-glucosamine = di-trans,octa-cis-undecaprenyl diphospho-[N-acetyl-alpha-D-glucosaminyl-(1->4)]-N-acetyl-alpha-D-muramoyl-L-alanyl-D-glutamyl-meso-2,6-diaminopimeloyl-D-alanyl-D-alanine + UDP + H(+) [RHEA:31227]
Other members. Genes: ftsI (MCB1EB_2048, A0A2Z6EXM0), murJ (MCB1EB_2153, A0A2Z6EXX7), mrdA (MCB1EB_2262, A0A2Z6EY77), MCB1EB_2295 (A0A2Z6EYE3)
